Target: Plaur
Organism: Mus musculus (translated from human by orthology)
Identifier: P35456
Protein name: Urokinase plasminogen activator surface receptor

Regulation collected from pathway and interaction resources:
- Plau (Urokinase-type plasminogen activator) activates Plaur [BioGRID, CellChatDB, CellPhoneDB, CellTalkDB, DIP, EMBRACE, Fantom5, HINT, HPMR, HPRD, ICELLNET, KEGG, Kirouac2010, Ramilowski2015, SIGNOR, SPIKE, STRING, Wang, connectomeDB2020, iTALK; PMID 11501527, 16456079, 3023326, 3031025, 16879932, 19017363, 18376415, 16979660, 22285761, 24457100, 24465541, 33961781, 16189514]
- Vtn (Vitronectin) acts on Plaur [CellChatDB, CellTalkDB, Cellinker, EMBRACE, Fantom5, HINT, HPRD, Ramilowski2015, SPIKE, STRING, connectomeDB2020, iTALK; PMID 8830783, 29222114, 18376415, 24465541, 16189514]
- Hck (Tyrosine-protein kinase HCK) acts on Plaur [DIP, HPRD, PhosphoPoint, SPIKE; PMID 9417082, 11097855, 16189514]
- Lrp1b acts on Plaur [Cellinker, Fantom5, HPRD, Ramilowski2015, iTALK; PMID 11384978, 12194987, 12]
- Fyn (Tyrosine-protein kinase Fyn) acts on Plaur [Adhesome, HPRD, PhosphoPoint, SPIKE; PMID 9417082, 16713569]
- Jak1 acts on Plaur [DIP, HINT, HPRD, MPPI, PhosphoPoint; PMID 9417082, 9974409]
- Tyk2 acts on Plaur [DIP, HINT, HPRD, MPPI, PhosphoPoint; PMID 9417082, 9974409]
- Bmp8a (Bone morphogenetic protein 8A) acts on Plaur [CellTalkDB; PMID 32103204]
- Fga (Fibrinogen alpha chain) acts on Plaur [CellTalkDB, Fantom5, STRING, iTALK; PMID 32196115]
- Fgr (Tyrosine-protein kinase Fgr) acts on Plaur [DIP, PhosphoPoint; PMID 9417082]
- Fn1 (Fibronectin) acts on Plaur [CellTalkDB, Cellinker, EMBRACE, Fantom5, Ramilowski2015, STRING, connectomeDB2020, iTALK; PMID 2413022]
- Kng1 (Kininogen-1) acts on Plaur [Baccin2019, CellTalkDB, Cellinker, Fantom5, HPRD, Ramilowski2015, connectomeDB2020, iTALK; PMID 14764580]
- Kng2 acts on Plaur [Baccin2019, CellTalkDB, Cellinker, Fantom5, HPRD, Ramilowski2015, connectomeDB2020, iTALK; PMID 14764580]
- Lyn (Tyrosine-protein kinase Lyn) acts on Plaur [Adhesome, DIP, InnateDB, PhosphoPoint; PMID 9417082]
- Mmp12 (Macrophage metalloelastase) activates Plaur [CellTalkDB, Cellinker, EMBRACE, Fantom5, HPRD, HPRD-phos, Ramilowski2015, Wang, connectomeDB2020, iTALK; PMID 12195704]
- Plg (Plasminogen) inhibits Plaur [CellTalkDB, EMBRACE, Fantom5, STRING, Wang, iTALK; PMID 10092105]
- Plgrkt (Plasminogen receptor (KT)) acts on Plaur [Cellinker; PMID 19897580]
- Serpine1 acts on Plaur [CellTalkDB, Fantom5, STRING, Wang, iTALK; PMID 10896774]
- Signalling regulators without a cited paper, each activates Plaur: Csf3, Fosl1, Ifna1, Ifna11, Ifna12, Ifna13, Ifna14, Ifna15, Ifna16, Ifna2, Ifna4, Ifna5, Ifna6, Ifna7, Ifna9, Ifnab, Il1b, Jun, Mapk1, Mapk3, Serpinb2 [Wang]; Prap1 [KEGG]
- Signalling regulators without a cited paper, each acts on Plaur: Pdgfrb, Trim24 [PhosphoPoint]
- Sp1 induces transcription of Plaur [DoRothEA-A, ExTRI, HTRI, HTRIdb, NTNU.Curated, PAZAR, RegNetwork, TFactS, TRED, TRRD, TRRUST, DoRothEA confidence A; PMID 10684975, 11234878, 14660675, 16261846, 16491955, 17317820, 17510314, 20736951, 7605992, 9988707]
- Jun (Transcription factor Jun) induces transcription of Plaur [DoRothEA-A, ExTRI, HTRI, HTRIdb, NTNU.Curated, PAZAR, RegNetwork, TFactS, TRED, TRRD, TRRUST, DoRothEA confidence A; PMID 10471035, 11234878, 15040011, 15963460, 16893520, 17510314, 20736951, 8761947, 8798512]
- Fosl1 (Fos-related antigen 1) induces transcription of Plaur [ARACNe-GTEx, DoRothEA-A, ExTRI, HTRI, HTRIdb, NTNU.Curated, PAZAR, TRRUST, DoRothEA confidence A; PMID 10471035, 11234878, 16893520, 17510314, 8798512]
- Jund (Transcription factor JunD) induces transcription of Plaur [DoRothEA-A, ExTRI, HTRI, HTRIdb, NTNU.Curated, PAZAR, TRRUST, DoRothEA confidence A; PMID 10471035, 11234878, 15040011, 17510314, 8798512]
- Sp3 (Transcription factor Sp3) represses transcription of Plaur [DoRothEA-A, ExTRI, GEREDB, HTRI, HTRIdb, NTNU.Curated, TRRUST, DoRothEA confidence A; PMID 16261846, 17297470, 17317820, 20736951, 9988707]
- Hif1a (Hypoxia-inducible factor 1-alpha) induces transcription of Plaur [ARACNe-GTEx, ExTRI, GEREDB, TFe, DoRothEA confidence A; PMID 16956360, 17335808, 17357815, 19177204]
- Nfkb1 (Nuclear factor NF-kappa-B p105 subunit) induces transcription of Plaur [ARACNe-GTEx, DoRothEA-A, PAZAR, RegNetwork, TRED, TRRUST, DoRothEA confidence A; PMID 10824110, 12244126, 19020743]
- Etv4 represses transcription of Plaur [ExTRI, NTNU.Curated, RegNetwork, TRED, TRRUST, DoRothEA confidence A; PMID 11234878, 11238946]
- Fos (Protein c-Fos) induces transcription of Plaur [DoRothEA-A, ExTRI, NTNU.Curated, PAZAR, RegNetwork, TRED, TRRUST, DoRothEA confidence A; PMID 10471035, 8798512]
- Fosl2 (Fos-related antigen 2) induces transcription of Plaur [ARACNe-GTEx, DoRothEA-A, HTRI, HTRIdb, NTNU.Curated, TRRUST, DoRothEA confidence A; PMID 11234878, 15040011]
- Foxp2 (Forkhead box protein P2) induces transcription of Plaur [DoRothEA-A, ExTRI, HTRI, HTRIdb, TRRUST, DoRothEA confidence A; PMID 20858596, 21711233]
- Rela (Transcription factor p65) induces transcription of Plaur [ARACNe-GTEx, TRRUST, DoRothEA confidence A; PMID 12244126, 19020743]
- Atf1 (Cyclic AMP-dependent transcription factor ATF-1) induces transcription of Plaur [RegNetwork, TRED, TRRUST, DoRothEA confidence A; PMID 12369939]
- Ctnnb1 (Catenin beta-1) induces transcription of Plaur [TFactS; PMID 9990071]
- Egr1 (Early growth response protein 1) induces transcription of Plaur [PAZAR, TRRUST, DoRothEA confidence A; PMID 21283769]
- Foxm1 induces transcription of Plaur [NTNU.Curated; PMID 19813088]
- Junb (Transcription factor JunB) regulates transcription of Plaur [PAZAR; PMID 9674706]
- Klf4 (Krueppel-like factor 4) induces transcription of Plaur [ExTRI, NTNU.Curated; PMID 15031282]
- Nfatc1 induces transcription of Plaur [ExTRI, SIGNOR; PMID 23015147]
- Spdef (SAM pointed domain-containing Ets transcription factor) represses transcription of Plaur [TRRUST, DoRothEA confidence D; PMID 12907642]
- Tcf7l2 induces transcription of Plaur [HTRI, HTRIdb, Pavlidis2021, DoRothEA confidence D; PMID 19784072]
- Transcription factors without a cited paper, each regulates transcription of Plaur: E2f1 [PAZAR, RegNetwork, TRED, DoRothEA confidence A]
- Binding partners, no direction known: Cav1 [Adhesome, Wang; PMID 10087270]; Eef1a1 [HPRD, SPIKE; PMID 16169070]; Gm49368 [Adhesome, HPRD, Wang; PMID 10744708]; Il6st [HPRD, MPPI; PMID 9353320]; Itga5 [Adhesome, Wang; PMID 14985115]; Itgam [Adhesome, HPRD, Wang; PMID 10744708]; Itgb1 [Adhesome, HPRD, Wang; PMID 10388537, 12754207]; Itgb2 [Adhesome, InnateDB, Wang; PMID 10388537, 18644795]; Itgb4 [Adhesome, Wang; PMID 11290756]; Lrp1 [Adhesome, HPRD; PMID 11359936]; Pfn2 [HPRD, SPIKE; PMID 16169070]; Surf2 [HPRD, SPIKE; PMID 16169070]